A KEGG organism pathway
Organism: Pseudomonas psychrophila (Prokaryotes > Bacteria > other Gammaproteobacteria > Pseudomonas)
Projected from a reference pathway through KEGG orthologs, so not all of it need apply to this organism.

Reaction sequence 1
1) Pyruvate + Thiamin diphosphate => 2-(alpha-Hydroxyethyl)thiamine diphosphate. Pyruvate + Thiamin diphosphate <=> 2-(alpha-Hydroxyethyl)thiamine diphosphate + CO2 (R00014, EC 1.2.4.1). Catalysed by pyruvate dehydrogenase E1 component: aceE (G5J76_01080).
2) 2-(alpha-Hydroxyethyl)thiamine diphosphate + Enzyme N6-(lipoyl)lysine <=> [Dihydrolipoyllysine-residue acetyltransferase] S-acetyldihydrolipoyllysine + Thiamin diphosphate (R03270, EC 1.2.4.1). Catalysed by pyruvate dehydrogenase E1 component: aceE.
3) [Dihydrolipoyllysine-residue acetyltransferase] S-acetyldihydrolipoyllysine => Acetyl-CoA + Enzyme N6-(dihydrolipoyl)lysine. Acetyl-CoA + Enzyme N6-(dihydrolipoyl)lysine <=> CoA + [Dihydrolipoyllysine-residue acetyltransferase] S-acetyldihydrolipoyllysine (R02569, EC 2.3.1.12). Catalysed by pyruvate dehydrogenase E2 component (dihydrolipoyllysine-residue acetyltransferase): aceF (G5J76_01085).
* Alternative to steps 1-3: Pyruvate => Acetyl-CoA. Pyruvate + CoA + NAD+ <=> Acetyl-CoA + CO2 + NADH + H+ (R00209, EC 1.2.1.104). Catalysed by pyruvate dehydrogenase E1 component: aceE; dihydrolipoyl dehydrogenase: lpdA (G5J76_11135), lpdA (G5J76_18250); pyruvate dehydrogenase E2 component (dihydrolipoyllysine-residue acetyltransferase): aceF.
4) Enzyme N6-(dihydrolipoyl)lysine <=> Enzyme N6-(lipoyl)lysine. Enzyme N6-(dihydrolipoyl)lysine + NAD+ <=> Enzyme N6-(lipoyl)lysine + NADH + H+ (R07618, EC 1.8.1.4). Catalysed by dihydrolipoyl dehydrogenase: lpdA.

Reaction sequence 2
1) Octanoyl-[acp] => [Lipoyl-carrier protein E2]-N6-octanoyl-L-lysine. Octanoyl-[acp] + Lipoyl-carrier protein E2 <=> [Lipoyl-carrier protein E2]-N6-octanoyl-L-lysine + Acyl-carrier protein (R12427, EC 2.3.1.181). Catalysed by lipoyl(octanoyl) transferase: lipB (G5J76_05915).
2) [Lipoyl-carrier protein E2]-N6-octanoyl-L-lysine => Enzyme N6-(dihydrolipoyl)lysine. [Lipoyl-carrier protein E2]-N6-octanoyl-L-lysine + [Fe-S] cluster scaffold protein carrying a [4Fe-4S]2+ cluster + 2 S-Adenosyl-L-methionine + 2 Reduced [2Fe-2S] ferredoxin + 8 H+ <=> Enzyme N6-(dihydrolipoyl)lysine + [Fe-S] cluster scaffold protein + 2 Hydrogen sulfide + 4 Fe2+ + 2 L-Methionine + 2 5'-Deoxyadenosine + 2 Oxidized [2Fe-2S] ferredoxin (R12423, EC 2.8.1.8). Catalysed by lipoyl synthase: lipA (G5J76_05920).
3) From the substrate of step 1: Octanoyl-[acp] => [Glycine cleavage system H]-N6-octanoyl-L-lysine. Octanoyl-[acp] + Glycine cleavage system H <=> [Glycine cleavage system H]-N6-octanoyl-L-lysine + Acyl-carrier protein (R12428, EC 2.3.1.181). Catalysed by lipoyl(octanoyl) transferase: lipB.
4) [Glycine cleavage system H]-N6-octanoyl-L-lysine => Dihydrolipoylprotein. [Glycine cleavage system H]-N6-octanoyl-L-lysine + [Fe-S] cluster scaffold protein carrying a [4Fe-4S]2+ cluster + 2 S-Adenosyl-L-methionine + 2 Reduced [2Fe-2S] ferredoxin + 8 H+ <=> Dihydrolipoylprotein + [Fe-S] cluster scaffold protein + 2 Hydrogen sulfide + 4 Fe2+ + 2 L-Methionine + 2 5'-Deoxyadenosine + 2 Oxidized [2Fe-2S] ferredoxin (R12424, EC 2.8.1.8). Catalysed by lipoyl synthase: lipA.

Reaction sequence 3
1) Glycine + Lipoylprotein <=> [Protein]-S8-aminomethyldihydrolipoyllysine + CO2 (R03425, EC 1.4.4.2). Catalysed by glycine cleavage system P protein (glycine dehydrogenase): gcvP (G5J76_21300).
2) [Protein]-S8-aminomethyldihydrolipoyllysine + Tetrahydrofolate <=> Dihydrolipoylprotein + 5,10-Methylenetetrahydrofolate + Ammonia (R04125, EC 2.1.2.10). Catalysed by glycine cleavage system T protein (aminomethyltransferase): gcvT (G5J76_02050), gcvT (G5J76_21310).
3) Dihydrolipoylprotein <=> Lipoylprotein. Dihydrolipoylprotein + NAD+ <=> Lipoylprotein + NADH + H+ (R03815, EC 1.8.1.4). Catalysed by dihydrolipoyl dehydrogenase: lpdA.
4) From the substrate of step 2: Glycine + Tetrahydrofolate => Ammonia + 5,10-Methylenetetrahydrofolate. Glycine + Tetrahydrofolate + NAD+ <=> 5,10-Methylenetetrahydrofolate + Ammonia + CO2 + NADH + H+ (R01221, EC 1.4.1.27). Catalysed by glycine cleavage system P protein (glycine dehydrogenase): gcvP; dihydrolipoyl dehydrogenase: lpdA; glycine cleavage system T protein (aminomethyltransferase): gcvT; glycine cleavage system H protein: gcvH (G5J76_02045), gcvH (G5J76_21295).

Further reactions
* Links Enzyme N6-(dihydrolipoyl)lysine + 2-Methylpropanoyl-CoA and [Dihydrolipoyllysine-residue (2-methylpropanoyl)transferase] S-(2-methylpropanoyl)dihydrolipoyllysine. 2-Methylpropanoyl-CoA + Enzyme N6-(dihydrolipoyl)lysine <=> CoA + [Dihydrolipoyllysine-residue (2-methylpropanoyl)transferase] S-(2-methylpropanoyl)dihydrolipoyllysine (R02662, EC 2.3.1.168). Catalysed by 2-oxoisovalerate dehydrogenase E2 component (dihydrolipoyl transacylase): G5J76_18245.
* Links Enzyme N6-(dihydrolipoyl)lysine + (S)-2-Methylbutanoyl-CoA and [Dihydrolipoyllysine-residue (2-methylpropanoyl)transferase] S-(2-methylbutanoyl)dihydrolipoyllysine. (S)-2-Methylbutanoyl-CoA + Enzyme N6-(dihydrolipoyl)lysine <=> CoA + [Dihydrolipoyllysine-residue (2-methylpropanoyl)transferase] S-(2-methylbutanoyl)dihydrolipoyllysine (R03174, EC 2.3.1.168). Catalysed by 2-oxoisovalerate dehydrogenase E2 component (dihydrolipoyl transacylase): G5J76_18245.
* Links Enzyme N6-(dihydrolipoyl)lysine + 3-Methylbutanoyl-CoA and [Dihydrolipoyllysine-residue (2-methylpropanoyl)transferase] S-(3-methylbutanoyl)dihydrolipoyllysine. 3-Methylbutanoyl-CoA + Enzyme N6-(dihydrolipoyl)lysine <=> CoA + [Dihydrolipoyllysine-residue (2-methylpropanoyl)transferase] S-(3-methylbutanoyl)dihydrolipoyllysine (R04097, EC 2.3.1.168). Catalysed by 2-oxoisovalerate dehydrogenase E2 component (dihydrolipoyl transacylase): G5J76_18245.
* 2-Oxoglutarate + Thiamin diphosphate => 3-Carboxy-1-hydroxypropyl-ThPP. 2-Oxoglutarate + Thiamin diphosphate <=> 3-Carboxy-1-hydroxypropyl-ThPP + CO2 (R00621, EC 1.2.4.2). Catalysed by 2-oxoglutarate dehydrogenase E1 component: G5J76_11125.
* 3-Carboxy-1-hydroxypropyl-ThPP + Enzyme N6-(lipoyl)lysine <=> [Dihydrolipoyllysine-residue succinyltransferase] S-succinyldihydrolipoyllysine + Thiamin diphosphate (R03316, EC 1.2.4.2). Catalysed by 2-oxoglutarate dehydrogenase E1 component: G5J76_11125.
* Links Thiamin diphosphate + 3-Methyl-2-oxobutanoic acid and 2-Methyl-1-hydroxypropyl-ThPP. 3-Methyl-2-oxobutanoic acid + Thiamin diphosphate <=> 2-Methyl-1-hydroxypropyl-ThPP + CO2 (R07599, EC 1.2.4.4). Catalysed by 2-oxoisovalerate dehydrogenase E1 component subunit alpha: G5J76_18235; 2-oxoisovalerate dehydrogenase E1 component subunit beta: G5J76_18240.
* Links 2-Methyl-1-hydroxypropyl-ThPP + Enzyme N6-(lipoyl)lysine and Thiamin diphosphate + [Dihydrolipoyllysine-residue (2-methylpropanoyl)transferase] S-(2-methylpropanoyl)dihydrolipoyllysine. 2-Methyl-1-hydroxypropyl-ThPP + Enzyme N6-(lipoyl)lysine <=> [Dihydrolipoyllysine-residue (2-methylpropanoyl)transferase] S-(2-methylpropanoyl)dihydrolipoyllysine + Thiamin diphosphate (R07600, EC 1.2.4.4). Catalysed by 2-oxoisovalerate dehydrogenase E1 component subunit alpha: G5J76_18235; 2-oxoisovalerate dehydrogenase E1 component subunit beta: G5J76_18240.
* Links Thiamin diphosphate + 4-Methyl-2-oxopentanoate and 3-Methyl-1-hydroxybutyl-ThPP. 4-Methyl-2-oxopentanoate + Thiamin diphosphate <=> 3-Methyl-1-hydroxybutyl-ThPP + CO2 (R07601, EC 1.2.4.4). Catalysed by 2-oxoisovalerate dehydrogenase E1 component subunit alpha: G5J76_18235; 2-oxoisovalerate dehydrogenase E1 component subunit beta: G5J76_18240.
* Links 3-Methyl-1-hydroxybutyl-ThPP + Enzyme N6-(lipoyl)lysine and Thiamin diphosphate + [Dihydrolipoyllysine-residue (2-methylpropanoyl)transferase] S-(3-methylbutanoyl)dihydrolipoyllysine. 3-Methyl-1-hydroxybutyl-ThPP + Enzyme N6-(lipoyl)lysine <=> [Dihydrolipoyllysine-residue (2-methylpropanoyl)transferase] S-(3-methylbutanoyl)dihydrolipoyllysine + Thiamin diphosphate (R07602, EC 1.2.4.4). Catalysed by 2-oxoisovalerate dehydrogenase E1 component subunit alpha: G5J76_18235; 2-oxoisovalerate dehydrogenase E1 component subunit beta: G5J76_18240.
* Links Thiamin diphosphate + (S)-3-Methyl-2-oxopentanoic acid and 2-Methyl-1-hydroxybutyl-ThPP. (S)-3-Methyl-2-oxopentanoic acid + Thiamin diphosphate <=> 2-Methyl-1-hydroxybutyl-ThPP + CO2 (R07603, EC 1.2.4.4). Catalysed by 2-oxoisovalerate dehydrogenase E1 component subunit alpha: G5J76_18235; 2-oxoisovalerate dehydrogenase E1 component subunit beta: G5J76_18240.
* Links 2-Methyl-1-hydroxybutyl-ThPP + Enzyme N6-(lipoyl)lysine and Thiamin diphosphate + [Dihydrolipoyllysine-residue (2-methylpropanoyl)transferase] S-(2-methylbutanoyl)dihydrolipoyllysine. 2-Methyl-1-hydroxybutyl-ThPP + Enzyme N6-(lipoyl)lysine <=> [Dihydrolipoyllysine-residue (2-methylpropanoyl)transferase] S-(2-methylbutanoyl)dihydrolipoyllysine + Thiamin diphosphate (R07604, EC 1.2.4.4). Catalysed by 2-oxoisovalerate dehydrogenase E1 component subunit alpha: G5J76_18235; 2-oxoisovalerate dehydrogenase E1 component subunit beta: G5J76_18240.
* [Dihydrolipoyllysine-residue succinyltransferase] S-glutaryldihydrolipoyllysine => Enzyme N6-(dihydrolipoyl)lysine + Glutaryl-CoA. Glutaryl-CoA + Enzyme N6-(dihydrolipoyl)lysine <=> CoA + [Dihydrolipoyllysine-residue succinyltransferase] S-glutaryldihydrolipoyllysine (R02571, EC 2.3.1.61). Catalysed by 2-oxoglutarate dehydrogenase E2 component (dihydrolipoamide succinyltransferase): odhB (G5J76_11130).
* [Dihydrolipoyllysine-residue succinyltransferase] S-succinyldihydrolipoyllysine => Succinyl-CoA + Enzyme N6-(dihydrolipoyl)lysine. Succinyl-CoA + Enzyme N6-(dihydrolipoyl)lysine <=> CoA + [Dihydrolipoyllysine-residue succinyltransferase] S-succinyldihydrolipoyllysine (R02570, EC 2.3.1.61). Catalysed by 2-oxoglutarate dehydrogenase E2 component (dihydrolipoamide succinyltransferase): odhB.

Name of this pathway: Lipoic acid metabolism - Pseudomonas psychrophila
KEGG pathway ppsh00785
Class: Metabolism > Metabolism of cofactors and vitamins

Modules complete in this genome
* Glycine cleavage system (M00621)
* Pyruvate oxidation, pyruvate => acetyl-CoA (M00307)
* Lipoic acid biosynthesis, plants and bacteria, octanoyl-ACP => dihydrolipoyl-E2/H (M00881)
